DTTP biosynthesis in Corynebacterium auriscanis

Class: Pyrimidine metabolism. Proteins placed by automatic annotation (unreviewed entries).

Member: thymidylate synthase (EC 2.1.1.45). Genes: thyA (MA47_01985, A0A0A2DN56)
  dUMP + (6R)-5,10-methylene-5,6,7,8-tetrahydrofolate = 7,8-dihydrofolate + dTMP [RHEA:12104]
Member: thymidylate synthase (FAD) (EC 2.1.1.148). Genes: thyX (MA47_00645, A0A0A2DJN2)
  dUMP + (6R)-5,10-methylene-5,6,7,8-tetrahydrofolate + NADPH + H(+) = dTMP + (6S)-5,6,7,8-tetrahydrofolate + NADP(+) [RHEA:29043]
